Organism: Vibrio parahaemolyticus RIMD 2210633. Proteins placed by automatic annotation (unreviewed entries).

Sub-pathway: phosphatidylglycerol from CDP-diacylglycerol
Step 2 of 2: phosphatidylglycerophosphatase (EC 3.1.3.27). Genes: VP0685 (Q87RU1)
  a 1,2-diacyl-sn-glycero-3-phospho-(1'-sn-glycero-3'-phosphate) + H2O = a 1,2-diacyl-sn-glycero-3-phospho-(1'-sn-glycerol) + phosphate [RHEA:33751]

Pathway: phosphatidylglycerol biosynthesis (phospholipid metabolism) in Vibrio parahaemolyticus RIMD 2210633.
